Pentose phosphate pathway in Gottfriedia solisilvae

Class: Carbohydrate degradation. Proteins placed by automatic annotation (unreviewed entries).

Sub-pathway: D-ribose 5-phosphate from D-ribulose 5-phosphate (non-oxidative stage)
Step 1 of 1: ribose-5-phosphate isomerase (EC 5.3.1.6). Genes: rpiA (GCM10007380_40730, A0A8J3ANJ1), rpiA (GCM10007380_13430, A0A8J3EXR7)
  aldehydo-D-ribose 5-phosphate = D-ribulose 5-phosphate [RHEA:14657]

Sub-pathway: D-glyceraldehyde 3-phosphate and beta-D-fructose 6-phosphate from D-ribose 5-phosphate and D-xylulose 5-phosphate (non-oxidative stage)
Step 2 of 3: transaldolase (EC 2.2.1.2). Genes: tal2 (GCM10007380_14840, A0A8J3AEG2)
  D-sedoheptulose 7-phosphate + D-glyceraldehyde 3-phosphate = D-erythrose 4-phosphate + beta-D-fructose 6-phosphate [RHEA:17053]

Sub-pathway: D-ribulose 5-phosphate from D-glucose 6-phosphate (oxidative stage)
Step 1 of 3: glucose-6-phosphate dehydrogenase (NADP(+)) (EC 1.1.1.49); glucose-6-phosphate dehydrogenase [NAD(P)(+)] (EC 1.1.1.363). Genes: zwf (GCM10007380_14870, A0A8J3EXG8), zwf (GCM10007380_14730, A0A8J3F0Z6)
  D-glucose 6-phosphate + NADP(+) = 6-phospho-D-glucono-1,5-lactone + NADPH + H(+) [RHEA:15841]
Step 3 of 3: phosphogluconate dehydrogenase (NADP(+)-dependent, decarboxylating) (EC 1.1.1.44). Genes: gndA (GCM10007380_14740, A0A8J3AGC0)
  6-phospho-D-gluconate + NADP(+) = D-ribulose 5-phosphate + CO2 + NADPH [RHEA:10116]
